Organism: Streptomyces resistomycificus. Proteins placed by automatic annotation (unreviewed entries).

Sub-pathway: L-seryl-tRNA(Sec) from L-serine and tRNA(Sec)
Step 1 of 1: serine--tRNA ligase (EC 6.1.1.11). Genes: serS (ADK37_35045, A0A0L8KWB1)
  tRNA(Ser) + L-serine + ATP = L-seryl-tRNA(Ser) + AMP + diphosphate + H(+) [RHEA:12292]
  tRNA(Sec) + L-serine + ATP = L-seryl-tRNA(Sec) + AMP + diphosphate + H(+) [RHEA:42580]

Pathway: selenocysteinyl-tRNA(Sec) biosynthesis (aminoacyl-trna biosynthesis) in Streptomyces resistomycificus.
